UDP-alpha-D-glucuronate biosynthesis in Ophiocordyceps polyrhachis-furcata BCC 54312

Class: Nucleotide-sugar biosynthesis. Proteins placed by automatic annotation (unreviewed entries).

Sub-pathway: UDP-alpha-D-glucuronate from UDP-alpha-D-glucose
Step 1 of 1: UDP-glucose 6-dehydrogenase (EC 1.1.1.22). Genes: L249_5034 (A0A367L3G1)
  UDP-alpha-D-glucose + 2 NAD(+) + H2O = UDP-alpha-D-glucuronate + 2 NADH + 3 H(+) [RHEA:23596]
